Glycerophospholipid metabolism - Kibdelosporangium phytohabitans
KEGG pathway kphy00564
Organism: Kibdelosporangium phytohabitans (Prokaryotes > Bacteria > Actinomycetota > Kibdelosporangium)
Projected from a reference pathway through KEGG orthologs, so not all of it need apply to this organism.
Class: Metabolism > Lipid metabolism

## Reactions
  1,2-Diacyl-sn-glycerol => Phosphatidate. ATP + 1,2-Diacyl-sn-glycerol <=> ADP + Phosphatidate (R02240, EC 2.7.1.107). Catalysed by diacylglycerol kinase (ATP): AOZ06_20465.
  Phosphatidylcholine => Choline phosphate + 1,2-Diacyl-sn-glycerol. Phosphatidylcholine + H2O <=> 1,2-Diacyl-sn-glycerol + Choline phosphate (R01312, EC 3.1.4.3). Catalysed by phospholipase C: AOZ06_00785.
  sn-Glycerol 3-phosphate <=> Glycerone phosphate. sn-Glycerol 3-phosphate + NAD+ <=> Glycerone phosphate + NADH + H+ (R00842, EC 1.1.1.94). Catalysed by glycerol-3-phosphate dehydrogenase (NAD(P)+): AOZ06_45215.
  1-Acyl-sn-glycerol 3-phosphate => Phosphatidate. Phosphatidate + CoA <=> 1-Acyl-sn-glycerol 3-phosphate + Acyl-CoA (R02241, EC 2.3.1.51). Catalysed by 1-acyl-sn-glycerol-3-phosphate acyltransferase: AOZ06_06705, AOZ06_13650, AOZ06_15730.
  sn-Glycerol 3-phosphate <=> Glycerone phosphate. sn-Glycerol 3-phosphate + NADP+ <=> Glycerone phosphate + NADPH + H+ (R00844, EC 1.1.1.94). Catalysed by glycerol-3-phosphate dehydrogenase (NAD(P)+): AOZ06_45215.
  sn-Glycerol 3-phosphate <=> Glycerone phosphate. sn-Glycerol 3-phosphate + FAD <=> Glycerone phosphate + FADH2 (R00848, EC 1.1.5.3). Catalysed by glycerol-3-phosphate dehydrogenase: AOZ06_03420, AOZ06_28440, AOZ06_48470.
  Phosphatidylethanolamine => Ethanolamine phosphate + 1,2-Diacyl-sn-glycerol. Phosphatidylethanolamine + H2O <=> 1,2-Diacyl-sn-glycerol + Ethanolamine phosphate (R02052, EC 3.1.4.3). Catalysed by phospholipase C: AOZ06_00785.
  Phosphatidylglycerol => 1,2-Diacyl-sn-glycerol + 1,2-Diacyl-sn-glycerol. Phosphatidylglycerol + H2O <=> 1,2-Diacyl-sn-glycerol + sn-Glycerol 3-phosphate (R02027, EC 3.1.4.3). Catalysed by phospholipase C: AOZ06_00785.

## Compounds on the reference map, across all species
Acyl-CoA; L-Serine; Acetaldehyde; sn-Glycerol 3-phosphate; Glycerone phosphate; Choline; Phosphatidylcholine; Ethanolamine; CDP-diacylglycerol; CDP-choline; Phosphatidylglycerol; Ethanolamine phosphate; Phosphatidylethanolamine; Phosphatidate; CDP-glycerol; CDP-ethanolamine; Choline phosphate; sn-Glycerol 1-phosphate; 1,2-Diacyl-sn-glycerol; sn-Glycero-3-phosphocholine; 1-Acyl-sn-glycerol 3-phosphate; 1-Phosphatidyl-D-myo-inositol; N-Methylethanolamine phosphate; sn-Glycero-3-phosphoethanolamine; Phosphatidyl-N-methylethanolamine; Acetylcholine; Phosphatidylserine; Acylglycerone phosphate; 1-Acylglycerophosphoinositol; L-Serine-phosphoethanolamine; Phosphatidylglycerophosphate; 2-Acyl-sn-glycerol 3-phosphate; 1-Acyl-sn-glycero-3-phosphocholine; 2-Acyl-sn-glycero-3-phosphocholine; Phosphatidyl-N-dimethylethanolamine; 1-Acyl-sn-glycero-3-phosphoethanolamine; 3-(O-Geranylgeranyl)-sn-glycerol 1-phosphate; 2,3-Bis-(O-geranylgeranyl)-sn-glycerol 1-phosphate; 2-Acyl-sn-glycero-3-phosphoethanolamine; 2-Acyl-sn-glycero-3-phosphoserine; Aminoacyl-phosphatidylglycerol; Cardiolipin; Triethanolamine; Diethanolamine; Phosphodimethylethanolamine; CDP-2,3-bis-(O-geranylgeranyl)-sn-glycerol; 1-Acyl-sn-glycero-3-phosphoserine; 1-Acyl-sn-glycero-3-phosphoglycerol; Monolysocardiolipin; Diacylglycerylhomoserine; Diacylglyceryl-N,N,N-trimethylhomoserine; 2,3-Bis-(O-geranylgeranyl)-sn-glycero-1-phospho-L-serine; 2,3-Bis-(O-phytanyl)-sn-glycerol 1-phosphate; Heptaprenylglyceryl phosphate; Heptaprenylglycerol; Diacetylheptaprenylglycerol

## Modules complete in this genome
  Phosphatidylethanolamine (PE) biosynthesis, PA => PS => PE (M00093)

## Related pathways
  Glycolysis / Gluconeogenesis; Glycine, serine and threonine metabolism; Glycerolipid metabolism; Inositol phosphate metabolism; Ether lipid metabolism; Pyruvate metabolism
